Gut microbiome atlas model msp_0465: Porphyrin and chlorophyll metabolism
Organism: unclassified Opitutae (metagenomic species pangenome msp_0465)
19 reactions.
The model file names no subsystems; reactions are grouped by the subsystem or pathway that their identifiers have in BiGG, VMH, KEGG or MetaCyc, so a group may be only a fragment of its pathway.

1. 5-Aminolevulinate hydro-lyase(adding 5-aminolevulinate and (rxn00029), EC 4.2.1.24
   2 5-Aminolevulinate -> 2 H2O + H+ + Porphobilinogen  (cytosol)

2. Porphobilinogen ammonia-lyase (polymerizing) (rxn00060), EC 2.5.1.61, 4.3.1.8
   H2O + 4 Porphobilinogen -> 4 NH3 + Hydroxymethylbilane  (cytosol)

3. Hydroxymethylbilane hydro-lyase(cyclizing) (rxn02264), EC 4.2.1.75
   Hydroxymethylbilane <-> H2O + UroporphyrinogenIII  (cytosol)

4. S-Adenosyl-L-methionine:uroporphyrin-III C-methyltransferase (rxn02287), EC 2.1.1.107
   2 S-Adenosyl-L-methionine + UroporphyrinogenIII <-> 2 S-Adenosyl-homocysteine + 2 H+ + Precorrin 2  (cytosol)

5. Uroporphyrinogen-III carboxy-lyase (rxn02288), EC 4.1.1.37
   4 H+ + UroporphyrinogenIII <-> 4 CO2 + CoproporphyrinogenIII  (cytosol)

6. coproporphyrinogen-III:S-adenosyl-L-methionine (rxn04704), EC 1.3.99.22
   2 S-Adenosyl-L-methionine + CoproporphyrinogenIII <-> 2 CO2 + 2 L-Methionine + ProtoporphyrinogenIX + 2 5'-Deoxyadenosine  (cytosol)

7. Protoporphyrinogen-IX:oxygen oxidoreductase (rxn02304), EC 1.3.3.4
   3 O2 + 2 ProtoporphyrinogenIX -> 6 H2O + 2 Protoporphyrin  (cytosol)

8. Protoporphyrin ferro-lyase (rxn00224), EC 4.99.1.1
   Protoporphyrin + Fe2+ -> Heme + 2 H+  (cytosol)

9. Fe(II):oxygen oxidoreductase (rxn00056), EC 1.16.3.1
   O2 + 4 H+ + 4 Fe2+ -> 2 H2O + 4 fe3  (cytosol)

10. (S)-4-Amino-5-oxopentanoate 4,5-aminomutase (rxn01629), EC 5.4.3.8
   5-Aminolevulinate <-> L-Glutamate1-semialdehyde  (cytosol)

11. L-glutamate-semialdehyde: NADP+ (rxn06591), EC 1.2.1.70
   NADPH + H+ + L-Glutamyl-tRNA-Glu <-> NADP + L-Glutamate1-semialdehyde + tRNA-Glu  (cytosol)

12. L-Glutamate:tRNA(Glu) ligase (AMP-forming) (rxn06937), EC 6.1.1.17, 6.1.1.24
   ATP + L-Glutamate + H+ + tRNA-Glu -> PPi + AMP + L-Glutamyl-tRNA-Glu  (cytosol)

13. Uroporphyrinogen I carboxy-lyase (rxn03384), EC 4.1.1.37
   4 H+ + UroporphyrinogenI <-> 4 CO2 + CoproporphyrinogenI  (cytosol)

14. Adenosyl cobinamide kinase (rxn03536), EC 2.7.1.156
   ADP + H+ + Adenosyl cobinamide phosphate -> ATP + Adenosyl cobinamide  (cytosol)

15. ATP:cobinamide Cobeta-adenosyltransferase (rxn05029), EC 2.5.1.17
   Triphosphate + Adenosyl cobinamide -> ATP + Cobinamide  (cytosol)

16. Adenosyl cobinamide phosphate guanyltransferase (rxn03537), EC 2.7.7.62
   GTP + H+ + Adenosyl cobinamide phosphate <-> PPi + Adenosylcobinamide-GDP  (cytosol)

17. rxn04413, EC 2.7.1.156
   GDP + H+ + Adenosyl cobinamide phosphate -> GTP + Adenosyl cobinamide  (cytosol)

18. cob(I)alamin adenosyltransferase (rxn08194), EC 2.5.1.17
   ATP + Cbl <-> Calomide + Triphosphate  (cytosol)

19. ATP:cob(I)yrinic acid-a,c-diamide Cobeta-adenosyltransferase (rxn03535), EC 2.5.1.17
   Triphosphate + Adenosyl cobyrinate diamide -> ATP + Cob(I)yrinate diamide  (cytosol)